(+)-secoisolariciresinol diglucoside biosynthesis

Organism: Camellia sinensis
Source: TeaCyc enzyme list, placed on PMN pathways by enzyme name (computationally predicted pathway/genome database)

Identifier: PWY-7487
Pathway class: Glycosylation; Lignan Biosynthesis
Linked pathways: (+)-secoisolariciresinol -> matairesinol biosynthesis
Expected taxonomic range: Magnoliopsida
Expected taxonomic range: Magnoliopsida
References: PMID 19779640, 20003621, 22568875, 17870138, 18248594, 1956133, 21443631, 16415215, 24429845, 12162547, 15949826, 20514607, 24678929

Summary (from the reference record of this pathway):
Secoisolariciresinol diglucoside is an lignan glucoside mainly found in flax (Linum usutatissimum) or more specifically in flax seeds [PMID 19779640]. This lignan diglucoside is associated with numerous health benefits for humans due to its influence on hormone balance, antioxidant activity and effects on the activity of certain enzymes involved in lipid and glucose metabolism [PMID 20003621]. It is also a precursor to diversified lignans, e.g. the phytoestrogen enterolactol [PMID 24429845]. Glucosylation represents one of the key modifications in the biosynthesis of secondary metabolites and is often catalyzed by UDP-glucose dependent glucosyltransferases (UGT's) [PMID 21443631] which belong to the family 1 of the superfamily of glycosyltransferases [PMID 16415215]. The genome of flax appears to host about 137 UGT's [PMID 22568875] but only comparably few have been characterized and their molecular function confirmed (see podophyllotoxin glucosides metabolism, [PMID 17870138]; sesaminol glucoside biosynthesis, [PMID 18248594, 19561332]). The (+)-secoisolariciresinol diglucoside differs from other lignan di-, and triglucosides, for instance (+)-sesaminol 2-O-β-D-gentiobioside and (+)-sesaminol 2-O-β-D-gentiotrioside (see sesaminol glucoside biosynthesis) in structure and biosynthetic genesis. Whereas the sesaminol di- and triglucoside originate from (+)-pinoresinol (see matairesinol biosynthesis) via (+)-sesamin (see sesamin biosynthesis), (+)-secoisolariciresinol diglucoside stems from the (-) enatiomer, i.e. (-)-pinoresinol of the matairesinol biosynthesis pathway. Lignans show a high diversity, their biosynthesis is often enantiomer-specific [PMID 15949826, 20514607] and even differ between the various organs of a plant [PMID 12162547]. The formation of (+)-secoisolariciresinol diglucoside is realized by the consecutive glucosylation via (+)-secoisolariciresinol monoglucoside which is catalyzed in flax by the (+)-secoisolariciresinol glucosyltransferase [PMID 24678929].

Steps:
1. UDP-α-D-glucose + (+)-secoisolariciresinol => (+)-secoisolariciresinol monoglucoside + UDP + H+ (EC 2.4.1.-; RXN-15442)
   enzyme: (+)-secoisolariciresinol glucosyltransferase, encoded by CSS0042432, CSS0010433, CSS0011130, CSS0030525, CSS0011725, CSS0044799, CSS0033516, CSS0015988
2. UDP-α-D-glucose + (+)-secoisolariciresinol monoglucoside => (+)-secoisolariciresinol diglucoside + UDP + H+ (EC 2.4.1.-; RXN-15443)
   enzyme: (+)-secoisolariciresinol monoglucoside glucosyltransferase, encoded by CSS0042432, CSS0010433, CSS0011130, CSS0030525, CSS0011725, CSS0044799, CSS0033516, CSS0015988

Genes (8): CSS0042432, CSS0010433, CSS0011130, CSS0030525, CSS0011725, CSS0044799, CSS0033516, CSS0015988
